Pyrimidine biosynthesis in Trichothermofontia sichuanensis B231

Genome GCF_026240635.1 (Cyanobacteriota); 9 of 10 orthologous groups present.

- PyrB, Asparta (COG0540; Hte carbamoyltransferase, catalytic subunit): OOK60_RS13315 (WP_265900991.1, 330 aa)
- AllB, Dihydroorotase (COG0044; EC 3.5.2.3): OOK60_RS01745 (WP_265902346.1, 441 aa), OOK60_RS10205 (WP_265900412.1, 436 aa)
  (S)-dihydroorotate + H2O = N-carbamoyl-L-aspartate + H(+)
- PyrD, Dihydroorotate dehydrogenase (COG0167; EC 1.3.5.2): OOK60_RS00115 (WP_265902037.1, 348 aa), OOK60_RS11530 (WP_265904181.1, 381 aa)
  (S)-dihydroorotate + a quinone = orotate + a quinol
- PyrE, Orotate phosphoribosyltransferase (COG0461; EC 2.4.2.10): OOK60_RS07120 (WP_265903656.1, 203 aa)
  orotidine 5'-phosphate + diphosphate = orotate + 5-phospho-alpha-D-ribose 1-diphosphate
- PyrF, Orotidine-5'-phosphate decarboxylase (COG0284; EC 4.1.1.23): OOK60_RS16150 (WP_265901520.1, 240 aa)
  orotidine 5'-phosphate + H(+) = UMP + CO2
- Adk, Adenylate kinase (COG0563; EC 2.7.4.3): OOK60_RS08245 (WP_265903866.1, 185 aa), OOK60_RS09805 (WP_265900340.1, 184 aa)
  AMP + ATP = 2 ADP
- PyrH, Uridylate kinase (COG0528; EC 2.7.4.22): OOK60_RS15330 (WP_265901364.1, 248 aa)
  UMP + ATP = UDP + ADP
- Ndk, Nucleoside diphosphate kinase (COG0105; EC 2.7.4.6): OOK60_RS12245 (WP_265900782.1, 149 aa)
  (1) a ribonucleoside 5'-diphosphate + ATP = a ribonucleoside 5'-triphosphate + ADP. (2) a 2'-deoxyribonucleoside 5'-diphosphate + ATP = a 2'-deoxyribonucleoside 5'-triphosphate + ADP
- PyrG, CTP synthase (UTP-ammonia lyase) (COG0504; EC 6.3.4.2): OOK60_RS01555 (WP_265902309.1, 546 aa)
  UTP + L-glutamine + ATP + H2O = CTP + L-glutamate + ADP + phosphate + 2 H(+)
Not found in this genome: PyrC (COG0418)
